Pathway: Alanine, aspartate and glutamate metabolism - Sinirhodobacter sp. HNIBRBA609
KEGG pathway sinr00250
Organism: Sinirhodobacter sp. HNIBRBA609 (Prokaryotes > Bacteria > Alphaproteobacteria > Paenirhodobacter)
The steps and any description are KEGG's general ones. This genome's genes are matched to them by orthology.
Class: Metabolism > Amino acid metabolism

[GABA (gamma-Aminobutyrate) shunt (module M00027, partly present)]
1. L-Glutamate => 4-Aminobutanoate. Reaction R00261. No gene is listed for this step.
2. 4-Aminobutanoate <=> Succinate semialdehyde. 4-Aminobutanoate + 2-Oxoglutarate <=> Succinate semialdehyde + L-Glutamate (R01648, EC 2.6.1.19). Catalysed by 4-aminobutyrate aminotransferase: O5O51_01815. Alternatively: 4-Aminobutanoate + Pyruvate <=> Succinate semialdehyde + L-Alanine (R10178, EC 2.6.1.96). Catalysed by 4-aminobutyrate---pyruvate transaminase: O5O51_11595.
3. Succinate semialdehyde => Succinate. Succinate semialdehyde + NAD+ + H2O <=> Succinate + NADH + H+ (R00713, EC 1.2.1.16). Catalysed by succinate-semialdehyde dehydrogenase / glutarate-semialdehyde dehydrogenase: O5O51_02040. Alternatively: Succinate semialdehyde + NADP+ + H2O <=> Succinate + NADPH + H+ (R00714, EC 1.2.1.16, 1.2.1.79). Catalysed by succinate-semialdehyde dehydrogenase / glutarate-semialdehyde dehydrogenase: O5O51_02040.

[Further reactions]
- L-Glutamate <=> Ammonia + 2-Oxoglutarate. L-Glutamate + NADP+ + H2O <=> 2-Oxoglutarate + Ammonia + NADPH + H+ (R00248, EC 1.4.1.13). Catalysed by glutamate synthase (NADPH) large chain: gltB (O5O51_00160); glutamate synthase (NADPH) small chain: O5O51_00170.
- L-Glutamine + 2-Oxoglutarate => L-Glutamate. 2 L-Glutamate + NADP+ <=> L-Glutamine + 2-Oxoglutarate + NADPH + H+ (R00114, EC 1.4.1.13). Catalysed by glutamate synthase (NADPH) large chain: gltB; glutamate synthase (NADPH) small chain: O5O51_00170.
- L-Glutamate => L-Glutamine. ATP + L-Glutamate + Ammonia <=> ADP + Orthophosphate + L-Glutamine (R00253, EC 6.3.1.2). Catalysed by glutamine synthetase: O5O51_00440, O5O51_01365, O5O51_05270, glnA (O5O51_06790), O5O51_10430, O5O51_11285, O5O51_11320.
- L-Glutamine => Ammonia + L-Glutamate. L-Glutamine + H2O <=> L-Glutamate + Ammonia (R00256, EC 3.5.1.2, 6.3.5.5). Catalysed by carbamoyl-phosphate synthase large subunit: carB (O5O51_12125); carbamoyl-phosphate synthase small subunit: carA (O5O51_11100); phosphoribosylformylglycinamidine synthase subunit PurQ / glutaminase: purQ (O5O51_04770).
- L-Glutamine => Carbamoyl phosphate. 2 ATP + L-Glutamine + HCO3- + H2O <=> 2 ADP + Orthophosphate + L-Glutamate + Carbamoyl phosphate (R00575, EC 6.3.5.5). Catalysed by carbamoyl-phosphate synthase large subunit: carB; carbamoyl-phosphate synthase small subunit: carA.
- L-Glutamine => D-Glucosamine 6-phosphate. L-Glutamine + D-Fructose 6-phosphate <=> L-Glutamate + D-Glucosamine 6-phosphate (R00768, EC 2.6.1.16). Catalysed by glutamine---fructose-6-phosphate transaminase (isomerizing): O5O51_04990, glmS (O5O51_09360).
- L-Glutamine => 5-Phosphoribosylamine. 5-Phosphoribosylamine + Diphosphate + L-Glutamate <=> L-Glutamine + 5-Phospho-alpha-D-ribose 1-diphosphate + H2O (R01072, EC 2.4.2.14). Catalysed by amidophosphoribosyltransferase: purF (O5O51_08810).
- (S)-1-Pyrroline-5-carboxylate <=> L-Glutamate. (S)-1-Pyrroline-5-carboxylate + NAD+ + 2 H2O <=> L-Glutamate + NADH + H+ (R00707, EC 1.2.1.88). Catalysed by RHH-type transcriptional regulator, proline utilization regulon repressor / proline dehydrogenase / delta 1-pyrroline-5-carboxylate dehydrogenase: putA (O5O51_01795).
- (S)-1-Pyrroline-5-carboxylate <=> L-Glutamate. (S)-1-Pyrroline-5-carboxylate + NADP+ + 2 H2O <=> L-Glutamate + NADPH + H+ (R00708, EC 1.2.1.88). Catalysed by RHH-type transcriptional regulator, proline utilization regulon repressor / proline dehydrogenase / delta 1-pyrroline-5-carboxylate dehydrogenase: putA.
- Pyruvate => L-Alanine. L-Alanine + NAD+ + H2O <=> Pyruvate + Ammonia + NADH + H+ (R00396, EC 1.4.1.1). Catalysed by alanine dehydrogenase: ald (O5O51_02000).
- L-Alanine => Pyruvate. L-Alanine + Glyoxylate <=> Pyruvate + Glycine (R00369, EC 2.6.1.44). Catalysed by alanine-glyoxylate transaminase / serine-glyoxylate transaminase / serine-pyruvate transaminase: O5O51_01915.
- L-Aspartate <=> Oxaloacetate. L-Aspartate + 2-Oxoglutarate <=> Oxaloacetate + L-Glutamate (R00355, EC 2.6.1.1). Catalysed by aspartate aminotransferase: O5O51_09545; aspartate aminotransferase: O5O51_14405.
- L-Aspartate => Oxaloacetate. L-Aspartate + H2O + Oxygen <=> Oxaloacetate + Ammonia + Hydrogen peroxide (R00357, EC 1.4.3.16). Catalysed by L-aspartate oxidase: O5O51_15670.
- L-Aspartate => Fumarate. L-Aspartate <=> Fumarate + Ammonia (R00490, EC 4.3.1.1). Catalysed by aspartate ammonia-lyase: O5O51_05535.
- L-Aspartate => N6-(1,2-Dicarboxyethyl)-AMP. GTP + IMP + L-Aspartate <=> GDP + Orthophosphate + N6-(1,2-Dicarboxyethyl)-AMP (R01135, EC 6.3.4.4). Catalysed by adenylosuccinate synthase: O5O51_04305.
- N6-(1,2-Dicarboxyethyl)-AMP => Fumarate. N6-(1,2-Dicarboxyethyl)-AMP <=> Fumarate + AMP (R01083, EC 4.3.2.2). Catalysed by adenylosuccinate lyase: purB (O5O51_08875).
- L-Aspartate => N-Carbamoyl-L-aspartate. Carbamoyl phosphate + L-Aspartate <=> Orthophosphate + N-Carbamoyl-L-aspartate (R01397, EC 2.1.3.2). Catalysed by aspartate carbamoyltransferase catalytic subunit: O5O51_01520.
- L-Aspartate => N-(L-Arginino)succinate. ATP + L-Citrulline + L-Aspartate <=> AMP + Diphosphate + N-(L-Arginino)succinate (R01954, EC 6.3.4.5). Catalysed by argininosuccinate synthase: O5O51_15160.
- N-(L-Arginino)succinate => Fumarate. N-(L-Arginino)succinate <=> Fumarate + L-Arginine (R01086, EC 4.3.2.1). Catalysed by argininosuccinate lyase: argH (O5O51_01675).
